Carbohydrate-active enzymes of one genome, by CAZy family (locus or protein name [GenBank protein]).
Glycoside Hydrolases (GH) in 45 proteins; GlycosylTransferases (GT) in 45 proteins; Carbohydrate Esterases (CE) in 3 proteins; Carbohydrate-Binding Modules (CBM) in 12 proteins

GH1
  AW61_00520 [AMZ18830.1]
  AW61_04115 [AMZ19507.1]
GH3
  AW61_07975 [AMZ20235.1]
  AW61_12935 [AMZ21157.1]
GH4
  AW61_12360 [AMZ21051.1]
  AW61_20220 [AMZ22512.1]
GH8
  AW61_01330 [AMZ22890.1]
GH13
  AW61_19490 [AMZ22375.1]
  AW61_09065 [AMZ20442.1]
  AW61_01095 (MalS) [AMZ18944.1]
  AW61_11135 [AMZ20822.1]
GH18+CBM5
  AW61_18610 [AMZ22212.1]
GH19
  AW61_09525 (fragment) [AMZ20527.1]
GH19+CBM73
  AW61_17520 [AMZ22004.1]
GH23
  AW61_05000 [AMZ19679.1]
  AW61_03805 (MltC) [AMZ19448.1]
  AW61_20635 [AMZ22594.1]
  AW61_05960 [AMZ19854.1]
  AW61_18790 [AMZ22247.1]
  AW61_09905 (EmtA) [AMZ20593.1]
GH23+CBM50+CBM50
  AW61_17385 (MltD) [AMZ21983.1]
GH24
  AW61_01390 (fragment) [AMZ18996.1]
GH31
  AW61_18500 [AMZ22192.1]
  AW61_21595 [AMZ22770.1]
  AW61_00675 [AMZ18860.1]
GH33
  AW61_12690 [AMZ21114.1]
GH37
  AW61_01400 (TreF) [AMZ18998.1]
  AW61_09920 (TreA) [AMZ20596.1]
GH43
  AW61_17950 [AMZ22087.1]
GH73
  AW61_01105 [AMZ22889.1]
  AW61_13075 (FlgJ) [AMZ21184.1]
GH77
  AW61_01810 (MalQ) [AMZ19074.1]
GH102
  AW61_04440 (MltA) [AMZ19568.1]
GH103
  AW61_05235 [AMZ19724.1]
GH105
  AW61_09315 [AMZ20488.1]
GH108
  AW61_18620 [AMZ22214.1]
GH127
  AW61_01020 [AMZ18929.1]
GH186
  AW61_10815 (MdoD) [AMZ20762.1]
GHnc
  AW61_00390 [AMZ18804.1]
  AW61_12985 [AMZ21166.1]
GT1
  AW61_05540 [AMZ19778.1]
GT2
  AW61_15075 [AMZ21553.1]
  AW61_00880 [AMZ18901.1]
  AW61_13230 [AMZ21214.1]
  AW61_08360 [AMZ20310.1]
  AW61_07370 [AMZ20122.1]
  AW61_01320 (BcsA) [AMZ18984.1]
  AW61_20700 [AMZ22607.1]
  AW61_15095 [AMZ21557.1]
  AW61_08255 [AMZ20290.1]
  AW61_08235 [AMZ20286.1]
GT4
  AW61_15090 [AMZ21556.1]
  AW61_08355 [AMZ20309.1]
  AW61_08245 [AMZ20288.1]
  AW61_08280 [AMZ20295.1]
  AW61_00820 [AMZ18889.1]
  AW61_00845 [AMZ18894.1]
  AW61_08310 [AMZ20301.1]
  AW61_00805 [AMZ18886.1]
GT5
  AW61_01735 (GlgA) [AMZ19061.1]
GT8
  AW61_00830 [AMZ18891.1]
  AW61_00815 [AMZ18888.1]
  AW61_00825 [AMZ18890.1]
GT9
  AW61_00855 [AMZ18896.1]
  AW61_00800 [AMZ18885.1]
  AW61_00860 [AMZ18897.1]
GT19
  AW61_17540 (LpxB) [AMZ22008.1]
GT20
  AW61_09230 [AMZ20471.1]
GT26
  AW61_22005 [AMZ22838.1]
GT28
  AW61_18055 (MurG) [AMZ22108.1]
GT30
  AW61_00795 [AMZ18884.1]
GT35
  AW61_01805 [AMZ19073.1]
  AW61_01740 [AMZ19062.1]
GT51
  AW61_01910 (MrcA) [AMZ19093.1]
  AW61_06140 [AMZ19889.1]
  AW61_02750 (MtgA) [AMZ19250.1]
  AW61_17735 (MrcB) [AMZ22046.1]
GT56
  AW61_22015 [AMZ22840.1]
GT73
  AW61_00840 [AMZ18893.1]
GT83
  AW61_07355 (ArnT) [AMZ20119.1]
GT119
  AW61_18060 [AMZ22109.1]
  AW61_15510 [AMZ21627.1]
GT120
  AW61_22010 [AMZ22839.1]
GT121
  AW61_00850 [AMZ18895.1]
GTnc
  AW61_15070 [AMZ21552.1]
CE8
  AW61_14740 [AMZ21501.1]
CE9
  AW61_15285 (NagA) [AMZ21593.1]
CE11
  AW61_18025 (LpxC) [AMZ22102.1]
CBM34+GH13
  AW61_16650 [AMZ21848.1]
CBM48+GH13
  AW61_01720 [AMZ19058.1]
  AW61_11140 [AMZ20823.1]
  AW61_01725 [AMZ19059.1]
  AW61_11130 [AMZ20821.1]
CBM50
  AW61_04185 [AMZ22912.1]
  AW61_04755 (NlpD) [AMZ19630.1]
  AW61_05425 [AMZ19756.1]
  AW61_09420 [AMZ20509.1]

Together, these records describe Salmonella enterica subsp. enterica serovar Anatum str. USDA-ARS-USMARC-1781.